Clusters of the STRING functional association network
Organism: Thalassiosira pseudonana

NADH dehydrogenase complex, and Oxidoreduction-driven active transmembrane transporter activity: THAPS_35642, B8BWT6_THAPS, B8C103_THAPS, B8C4C5_THAPS, B8C5Z0_THAPS, B8C704_THAPS, B8C955_THAPS, B8CBC6_THAPS, B8CBG7_THAPS, THAPSDRAFT_735, B8CDS8_THAPS, B8LC69_THAPS, B8LD94_THAPS, B8LDE7_THAPS, B8LDW8_THAPS
Complex I biogenesis: THAPS_35642, B8BWT6_THAPS, B8C5Z0_THAPS, B8C704_THAPS, B8C955_THAPS, B8CBC6_THAPS, THAPSDRAFT_735, B8CDS8_THAPS, B8LC69_THAPS, B8LD94_THAPS
Respiratory chain, and Cytochrome complex: B8BSI6_THAPS, risp1, B8C4C1_THAPS, B8C6T1_THAPS, B8CBP1_THAPS
Rieske iron-sulphur protein, and Electron transporter, transferring electrons within cytochrome b6/f complex of photosystem II activity: petA, petB, petD, B8BVG6_THAPS, PETC2
NADH dehydrogenase complex assembly: THAPS_269316, B8BT56_THAPS, B8BW71_THAPS, B8CA37_THAPS, B8CC15_THAPS
Proton-transporting two-sector ATPase complex, and Mitochondrial phosphate ion transmembrane transport: atpI, atpH, atpG, atpF, atpD, atpA, atpB, atpE, THAPS_573, THAPS_263135, THAPS_7268, THAPS_29053, THAPS_41256, THAPS_19298, B8BR11_THAPS, B8BR92_THAPS, B8BS55_THAPS, VAT4, atpC_2, B8BW57_THAPS, B8BXB5_THAPS, ZFP9, B8BZ51_THAPS, VAT1, B8C0W4_THAPS, B8C1R6_THAPS, B8C276_THAPS, B8C293_THAPS, B8C2N9_THAPS, B8C360_THAPS, atpA-2, B8C6R8_THAPS, B8C6T9_THAPS, B8C8L2_THAPS, B8CA20_THAPS, VAT2, VAT3, B8CCH4_THAPS, B8CDQ3_THAPS, B8CFI9_THAPS, B8LCT5_THAPS, B8LDX7_THAPS, atpA-3, atpD-2, B8LER4_THAPS, B8LER5_THAPS, B8LET6_THAPS
Proton-transporting two-sector ATPase complex: atpI, atpH, atpG, atpF, atpD, atpA, atpB, atpE, THAPS_573, THAPS_263135, THAPS_7268, THAPS_29053, THAPS_41256, THAPS_19298, B8BR11_THAPS, B8BR92_THAPS, B8BS55_THAPS, VAT4, atpC_2, B8BXB5_THAPS, ZFP9, VAT1, B8C0W4_THAPS, B8C1R6_THAPS, B8C276_THAPS, B8C2N9_THAPS, B8C360_THAPS, atpA-2, B8C6R8_THAPS, B8C6T9_THAPS, B8C8L2_THAPS, VAT2, VAT3, B8CDQ3_THAPS, B8CFI9_THAPS, B8LCT5_THAPS, B8LDX7_THAPS, atpA-3, atpD-2, B8LER4_THAPS, B8LER5_THAPS, B8LET6_THAPS
ATP biosynthetic process, and Pyrophosphate hydrolysis: atpI, atpH, atpG, atpF, atpD, atpA, atpB, atpE, THAPS_7268, THAPS_41256, THAPS_19298, ZFP9, B8C0W4_THAPS, B8C1R6_THAPS, B8C276_THAPS, atpA-2, B8C6T9_THAPS, B8C8L2_THAPS, B8LDX7_THAPS, atpA-3, atpD-2, B8LER4_THAPS, B8LER5_THAPS, B8LET6_THAPS
ATP biosynthetic process: atpI, atpH, atpG, atpF, atpD, atpA, atpB, atpE, THAPS_41256, THAPS_19298, B8C0W4_THAPS, B8C1R6_THAPS, atpA-2, B8C8L2_THAPS, atpA-3, atpD-2, B8LER5_THAPS, B8LET6_THAPS
Proton-transporting ATP synthase complex, catalytic core F(1): atpE, THAPS_41256, THAPS_19298, B8C1R6_THAPS, atpA-2, B8C8L2_THAPS, atpA-3, atpD-2, B8LER5_THAPS, B8LET6_THAPS
Proton-transporting ATP synthase complex, catalytic core F(1): THAPS_19298, B8C1R6_THAPS, atpA-3, atpD-2, B8LET6_THAPS
ATP synthesis: atpI, atpD, atpA, atpB, B8C0W4_THAPS
Insulin receptor recycling: THAPS_263135, THAPS_29053, B8BR92_THAPS, B8BS55_THAPS, VAT4, atpC_2, VAT1, B8C2N9_THAPS, B8C360_THAPS, B8C6R8_THAPS, VAT2, VAT3, B8CDQ3_THAPS, B8CFI9_THAPS
Proton-transporting V-type ATPase complex: THAPS_29053, B8BR92_THAPS, B8BS55_THAPS, VAT1, B8C2N9_THAPS, B8C6R8_THAPS, VAT2, VAT3, B8CDQ3_THAPS
Mixed, incl. Mitochondrial calcium ion transport, and Protein targeting to mitochondrion: ftsH, THAPS_38132, THAPS_41306, THAPS_263205, THAPS_7220, B8BPZ0_THAPS, B8BQH4_THAPS, B8BQW0_THAPS, B8BR00_THAPS, B8BR93_THAPS, B8BS69_THAPS, B8BT98_THAPS, B8BTC7_THAPS, B8BUN5_THAPS, B8BUQ9_THAPS, B8BWH4_THAPS, B8BYH5_THAPS, B8BZ52_THAPS, B8BZM1_THAPS, B8C0K7_THAPS, B8C0Q3_THAPS, B8C1J4_THAPS, B8C1M3_THAPS, B8C1Y2_THAPS, B8C2S0_THAPS, B8C3S0_THAPS, B8C4I0_THAPS, B8C5D5_THAPS, B8C5L9_THAPS, B8C627_THAPS, B8C6N5_THAPS, B8C8S9_THAPS, B8C9X2_THAPS, B8CCD5_THAPS, B8CEA7_THAPS, B8CEI6_THAPS, B8CFA2_THAPS, B8CGK2_THAPS, B8CGK4_THAPS, B8LD99_THAPS, B8LEX1_THAPS, B8LEX2_THAPS
Mixed, incl. Protein targeting to mitochondrion, and Tim10-like: THAPS_7220, B8BPZ0_THAPS, B8BQH4_THAPS, B8BR00_THAPS, B8BR93_THAPS, B8BUN5_THAPS, B8BWH4_THAPS, B8BZ52_THAPS, B8BZM1_THAPS, B8C0K7_THAPS, B8C1J4_THAPS, B8C2S0_THAPS, B8C3S0_THAPS, B8C4I0_THAPS, B8C5L9_THAPS, B8C627_THAPS, B8CCD5_THAPS, B8CEA7_THAPS, B8CEI6_THAPS, B8CFA2_THAPS, B8CGK2_THAPS, B8CGK4_THAPS, B8LD99_THAPS, B8LEX2_THAPS
TIM23 mitochondrial import inner membrane translocase complex, and Tim10-like: B8BPZ0_THAPS, B8BUN5_THAPS, B8BWH4_THAPS, B8BZ52_THAPS, B8BZM1_THAPS, B8C0K7_THAPS, B8C1J4_THAPS, B8C3S0_THAPS, B8CEA7_THAPS, B8CEI6_THAPS, B8CFA2_THAPS, B8CGK2_THAPS, B8CGK4_THAPS, B8LEX2_THAPS
TIM23 mitochondrial import inner membrane translocase complex: B8BZ52_THAPS, B8BZM1_THAPS, B8C0K7_THAPS, B8C1J4_THAPS, B8C3S0_THAPS, B8CFA2_THAPS, B8LEX2_THAPS
Tim10-like, and Mitochondrion targeting sequence binding: B8BPZ0_THAPS, B8BWH4_THAPS, B8CEA7_THAPS, B8CEI6_THAPS, B8CGK2_THAPS, B8CGK4_THAPS
Mitochondrial outer membrane: B8BQH4_THAPS, B8BR00_THAPS, B8C2S0_THAPS, B8C4I0_THAPS, B8C5L9_THAPS, B8CCD5_THAPS, B8LD99_THAPS
Mitochondrial calcium ion transport: ftsH, THAPS_38132, THAPS_41306, THAPS_263205, B8BQW0_THAPS, B8BS69_THAPS, B8BT98_THAPS, B8BTC7_THAPS, B8BUQ9_THAPS, B8C0Q3_THAPS, B8C1M3_THAPS, B8C1Y2_THAPS, B8C5D5_THAPS, B8C6N5_THAPS, B8C8S9_THAPS, B8LEX1_THAPS
Mitochondrial calcium ion transport: THAPS_41306, THAPS_263205, B8BS69_THAPS, B8BUQ9_THAPS, B8C0Q3_THAPS, B8C1M3_THAPS, B8C1Y2_THAPS, B8C5D5_THAPS, B8C6N5_THAPS, B8C8S9_THAPS, B8LEX1_THAPS
Prohibitin, and Peptidase M41: THAPS_41306, THAPS_263205, B8BS69_THAPS, B8C0Q3_THAPS, B8C6N5_THAPS
Mixed, incl. mRNA 3-UTR binding, and Copper chaperone activity: THAPS_15007, B8BRJ5_THAPS, B8BRP1_THAPS, B8BT60_THAPS, B8BTC8_THAPS, B8BUG9_THAPS, B8BVH0_THAPS, B8BW40_THAPS, B8BX69_THAPS, B8BZ98_THAPS, B8C1E3_THAPS, B8C235_THAPS, B8C2L4_THAPS, B8C3V1_THAPS, B8C4F6_THAPS, B8C717_THAPS, B8CB33_THAPS, B8CCY0_THAPS, B8CFG6_THAPS
Mixed, incl. Copper chaperone activity, and Mitochondrial proton-transporting ATP synthase complex assembly: B8BRJ5_THAPS, B8BRP1_THAPS, B8BT60_THAPS, B8BUG9_THAPS, B8BZ98_THAPS, B8C3V1_THAPS, B8C4F6_THAPS, B8C717_THAPS, B8CB33_THAPS, B8CCY0_THAPS, B8CFG6_THAPS
Mixed, incl. Copper chaperone activity, and Farnesyltranstransferase activity: B8C4F6_THAPS, B8C717_THAPS, B8CB33_THAPS, B8CCY0_THAPS, B8CFG6_THAPS
mRNA 3-UTR binding, and Pyrimidine nucleotide transport: THAPS_15007, B8BVH0_THAPS, B8BW40_THAPS, B8BX69_THAPS, B8C235_THAPS, B8C2L4_THAPS
Alternative NADH dehydrogenase, and Phytanoyl-CoA dioxygenase-like: B8C436_THAPS, B8CEW0_THAPS, B8CFU2_THAPS, B8LBP7_THAPS, B8LDI8_THAPS
Mixed, incl. Isoprenoid biosynthetic process, and Steroid metabolic process: DXR1, B8BRW8_THAPS, B8BS75_THAPS, B8BSB0_THAPS, B8BSS3_THAPS, HMCS1, B8BTG9_THAPS, B8BTM4_THAPS, B8BTY9_THAPS, B8BU16_THAPS, B8BU66_THAPS, B8BUD7_THAPS, CAS1, GGPS5, B8BWW2_THAPS, GGPS1, B8BXY6_THAPS, B8BYA8_THAPS, B8BYG3_THAPS, B8BZD9_THAPS, B8BZI1_THAPS, B8BZL6_THAPS, B8C081_THAPS, B8C0R4_THAPS, B8C0U1_THAPS, B8C0U5_THAPS, B8C2J9_THAPS, B8C2Y3_THAPS, B8C314_THAPS, B8C3A5_THAPS, B8C3E2_THAPS, B8C3T3_THAPS, B8C471_THAPS, B8C6F1_THAPS, B8C702_THAPS, B8C7A6_THAPS, GcpE, B8C7I4_THAPS, B8C7V7_THAPS, SMT1, B8CCY2_THAPS, FPS1, B8CD73_THAPS, GGPS3, B8LE89_THAPS
Mixed, incl. Steroid metabolic process, and Isoprenoid synthase domain superfamily: B8BRW8_THAPS, B8BS75_THAPS, B8BSB0_THAPS, B8BSS3_THAPS, HMCS1, B8BTM4_THAPS, B8BTY9_THAPS, B8BU16_THAPS, B8BU66_THAPS, B8BUD7_THAPS, CAS1, GGPS5, B8BWW2_THAPS, GGPS1, B8BXY6_THAPS, B8BYG3_THAPS, B8BZD9_THAPS, B8BZI1_THAPS, B8BZL6_THAPS, B8C081_THAPS, B8C0R4_THAPS, B8C0U1_THAPS, B8C0U5_THAPS, B8C2J9_THAPS, B8C314_THAPS, B8C3A5_THAPS, B8C3E2_THAPS, B8C471_THAPS, B8C6F1_THAPS, B8C702_THAPS, B8C7A6_THAPS, B8C7I4_THAPS, B8C7V7_THAPS, SMT1, FPS1, GGPS3, B8LE89_THAPS
Steroid metabolic process, and Isoprenoid synthase domain superfamily: B8BRW8_THAPS, B8BS75_THAPS, B8BSB0_THAPS, B8BSS3_THAPS, HMCS1, B8BTM4_THAPS, B8BTY9_THAPS, B8BU16_THAPS, B8BU66_THAPS, CAS1, GGPS5, B8BWW2_THAPS, GGPS1, B8BXY6_THAPS, B8BYG3_THAPS, B8BZD9_THAPS, B8BZI1_THAPS, B8BZL6_THAPS, B8C0R4_THAPS, B8C0U1_THAPS, B8C0U5_THAPS, B8C2J9_THAPS, B8C314_THAPS, B8C3A5_THAPS, B8C3E2_THAPS, B8C471_THAPS, B8C6F1_THAPS, B8C7A6_THAPS, SMT1, FPS1, GGPS3, B8LE89_THAPS
Mixed, incl. Cholesterol biosynthesis, and Polyprenyl synthetase: B8BS75_THAPS, B8BSS3_THAPS, HMCS1, B8BTM4_THAPS, B8BTY9_THAPS, B8BU16_THAPS, B8BU66_THAPS, CAS1, GGPS5, B8BWW2_THAPS, GGPS1, B8BXY6_THAPS, B8BYG3_THAPS, B8BZD9_THAPS, B8BZI1_THAPS, B8BZL6_THAPS, B8C0R4_THAPS, B8C0U1_THAPS, B8C0U5_THAPS, B8C314_THAPS, B8C3E2_THAPS, B8C471_THAPS, B8C6F1_THAPS, B8C7A6_THAPS, SMT1, FPS1, GGPS3
Steroid biosynthetic process, and Isoprenoid synthase domain superfamily: B8BS75_THAPS, B8BSS3_THAPS, HMCS1, B8BTM4_THAPS, B8BTY9_THAPS, B8BU66_THAPS, CAS1, GGPS5, B8BWW2_THAPS, GGPS1, B8BXY6_THAPS, B8BYG3_THAPS, B8BZI1_THAPS, B8BZL6_THAPS, B8C0R4_THAPS, B8C0U1_THAPS, B8C0U5_THAPS, B8C314_THAPS, B8C3E2_THAPS, SMT1, FPS1, GGPS3
Steroid biosynthesis, and 3-beta-hydroxy-delta5-steroid dehydrogenase activity: B8BTM4_THAPS, B8BTY9_THAPS, CAS1, B8BWW2_THAPS, B8BXY6_THAPS, B8BZI1_THAPS, B8BZL6_THAPS, B8C0U1_THAPS, B8C0U5_THAPS, B8C314_THAPS, SMT1
Steroid biosynthesis, and Cholesterol biosynthesis via desmosterol: CAS1, B8BWW2_THAPS, B8BXY6_THAPS, B8BZI1_THAPS, B8BZL6_THAPS
Sterol biosynthetic process, and Polyprenyl synthetase: B8BS75_THAPS, B8BSS3_THAPS, HMCS1, B8BU66_THAPS, GGPS5, GGPS1, B8BYG3_THAPS, B8C0R4_THAPS, FPS1, GGPS3
Polyprenyl synthetase, conserved site, and Isopentenyl diphosphate metabolic process: B8BS75_THAPS, B8BSS3_THAPS, GGPS1, FPS1, GGPS3
glyceraldehyde-3-phosphate metabolic process, and Methylenetetrahydrofolate reductase (NAD(P)H) activity: DXR1, B8BTG9_THAPS, B8BYA8_THAPS, B8C2Y3_THAPS, GcpE, B8CD73_THAPS
Phase I - Functionalization of compounds, and AMP-binding enzyme, C-terminal domain superfamily: THAPS_10895, B8BR73_THAPS, FAH1, B8BUH0_THAPS, B8BUU5_THAPS, B8BUY8_THAPS, B8BVH5_THAPS, B8BVW8_THAPS, B8BWN1_THAPS, B8BWZ8_THAPS, B8BXK3_THAPS, B8BZC6_THAPS, B8C078_THAPS, B8C0S0_THAPS, B8C1D0_THAPS, B8C234_THAPS, B8C620_THAPS, B8C6Z4_THAPS, B8C7I2_THAPS, B8C7Q9_THAPS, B8C8C0_THAPS, CYP2, B8CDA5_THAPS, B8CE34_THAPS, B8CEM2_THAPS, B8CF14_THAPS, B8CF18_THAPS, B8LBR1_THAPS, B8LCI8_THAPS, B8LCJ0_THAPS, B8LDS9_THAPS, B8LEZ5_THAPS
Cytochrome P450 - arranged by substrate type, and AMP-binding enzyme, C-terminal domain superfamily: THAPS_10895, B8BR73_THAPS, FAH1, B8BUH0_THAPS, B8BUY8_THAPS, B8BVH5_THAPS, B8BVW8_THAPS, B8BWN1_THAPS, B8BZC6_THAPS, B8C078_THAPS, B8C0S0_THAPS, B8C1D0_THAPS, B8C234_THAPS, B8C620_THAPS, B8C6Z4_THAPS, B8C7Q9_THAPS, B8C8C0_THAPS, CYP2, B8CDA5_THAPS, B8CE34_THAPS, B8CEM2_THAPS, B8CF14_THAPS, B8CF18_THAPS, B8LBR1_THAPS, B8LCJ0_THAPS, B8LDS9_THAPS, B8LEZ5_THAPS
